XMP biosynthesis via de novo pathway in Lentibacillus persicus

Class: Purine metabolism. Proteins placed by automatic annotation (unreviewed entries).

Sub-pathway: XMP from IMP
Step 1 of 1: IMP dehydrogenase (EC 1.1.1.205). Genes: guaB (SAMN05216238_103270, A0A1I1ULD5)
  IMP + NAD(+) + H2O = XMP + NADH + H(+) [RHEA:11708]
